One subsystem of 702969.3 (emmamglass/ProbioticsAndWomensHealth), a genome-scale metabolic model of Corynebacterium gottingense: 12 reactions and 13 genes.
The model file names no subsystems; reactions are grouped by the subsystem or pathway that their identifiers have in BiGG, VMH, KEGG or MetaCyc, so a group may be only a fragment of its pathway.
Gene identifiers with a prefix, such as cii:CIMIT_09325, appear to be sequence matches in KEGG and can belong to other species.

- L-Malate + NAD <=> Oxaloacetate + NADH + H+ in the cytosol. Malate Dehydrogenase (Nad) (EC 1.1.1.299, 1.1.1.37), encoded by cii:CIMIT_09325.
- H2O + Acetyl-CoA + Oxaloacetate => CoA + H+ + Citrate in the cytosol. Citrate Synthase (EC 2.3.3.1, 2.3.3.16, 2.3.3.3), encoded by cii:CIMIT_03310.
- Citrate <=> H2O + cis-Aconitate in the cytosol. Aconitate Hydratase (EC 4.2.1.3, 4.2.1.4), encoded by cii:CIMIT_06530.
- cis-Aconitate + H2O <=> Isocitrate in the cytosol. Aconitate Hydratase, Cytoplasmic, Putative / Citrate Hydro-Lyase/Aconitase, Putative (EC 4.2.1.3), encoded by cii:CIMIT_06530.
- NADP + Isocitrate <=> NADPH + H+ + Oxalosuccinate in the cytosol. Isocitrate:Nadp+ Oxidoreductase (EC 1.1.1.42), encoded by cii:CIMIT_02445.
- Oxalosuccinate + H+ => CO2 + 2-Oxoglutarate in the cytosol. IDH (ambiguous) (EC 1.1.1.42, 4.1.1.-), encoded by cii:CIMIT_02445.
- 2-Oxoglutarate + TPP + H+ => 3-Carboxy-1-hydroxypropyl-ThPP + CO2 in the cytosol. 2-Oxoglutarate Dehydrogenase E1 Component, Putative / Oxoglutarate Decarboxylase, Putative / Alpha-Ketoglutaric Dehydrogenase, Putative (EC 1.2.4.2), encoded by cgl:NCgl1084.
- 3-Carboxy-1-hydroxypropyl-ThPP + Enzyme N6-(lipoyl)lysine <=> TPP + S-Succinyldihydrolipoamide-E in the cytosol. 2-oxoglutarate dehydrogenase E1 component, putative / oxoglutarate decarboxylase, putative / alpha-ketoglutaric dehydrogenase, putative (EC 1.2.4.2), encoded by cgl:NCgl1084.
- Dihydrolipoamide-E + Succinyl-CoA <=> S-Succinyldihydrolipoamide-E + CoA in the cytosol. 2-oxoacid dehydrogenase family protein (EC 2.3.1.61), encoded by cii:CIMIT_08370.
- Q + Succinate <=> Fumarate + QH2 in the cytosol. Complex_II (EC 1.3.5.1), encoded by cii:CIMIT_01200 or cii:CIMIT_01210 or cii:CIMIT_01205 or ams:AMIS_73760 or caba:SBC2_75270.
- L-Malate <=> H2O + Fumarate in the cytosol. Fumarate Hydratase (EC 4.2.1.2), encoded by cii:CIMIT_04035.
- ATP + Pyruvate + H2CO3 => ADP + Phosphate + Oxaloacetate + H+ in the cytosol. Pyruvic Carboxylase (EC 6.4.1.1), encoded by cii:CIMIT_02545.

Subsystem: Citrate cycle (TCA cycle)